One subsystem of EMBL GEMs Rickettsia typhi str Wilmington, a genome-scale metabolic model of Rickettsia typhi str Wilmington: 3 reactions.
The model file names no subsystems; reactions are grouped by the subsystem or pathway that their identifiers have in BiGG, VMH, KEGG or MetaCyc, so a group may be only a fragment of its pathway.

reaction | equation | compartment | EC | gene rule | PMID
Galactose 1 phosphate uridylyltransferase | Alpha-D-Galactose 1-phosphate + H+ + UTP ⇌ Diphosphate + UDPgalactose | cytosol | 2.7.7.64 | - | -
Beta-glucuronidase (tryptophanyl) | H2O + Tryptophanyl-beta-D-glucuronide → D-Glucuronate + H+ + L-Tryptophan | cytosol | - | - | -
Glucuronosyltransferase (tryptophanyl) | L-Tryptophan + UDP-D-glucuronate ⇌ UDP + Tryptophanyl-beta-D-glucuronide | cytosol | - | - | -

Subsystem: Galactose metabolism